Pathway: Chloroalkane and chloroalkene degradation - Hoyosella subflava
KEGG pathway asd00625
Organism: Hoyosella subflava (Prokaryotes > Bacteria > Actinomycetota > Hoyosella)
Derived from the reference map by orthology, which does not show that the pathway is active here.
Class: Metabolism > Xenobiotics biodegradation and metabolism

Reactions:
* Formaldehyde => Formate. 2 Formaldehyde + H2O <=> Formate + Methanol (R00614, EC 1.2.98.1). Catalysed by formaldehyde dismutase / methanol dehydrogenase: AS9A_4308.
* 1,2-Dichloroethane => 2-Chloroethanol. 1,2-Dichloroethane + H2O <=> 2-Chloroethanol + Hydrochloric acid (R05284, EC 3.8.1.5). Catalysed by haloalkane dehalogenase: AS9A_0181.
* Chloroacetaldehyde => Chloroacetic acid. Chloroacetaldehyde + NAD+ + H2O <=> Chloroacetic acid + NADH + H+ (R05286, EC 1.2.1.3). Catalysed by aldehyde dehydrogenase (NAD+): AS9A_0791, AS9A_0993, AS9A_2267.
* Chloroacetic acid => Glycolate. Chloroacetic acid + H2O <=> Glycolate + Hydrochloric acid (R05287, EC 3.8.1.2). Catalysed by 2-haloacid dehalogenase: AS9A_2244, hadL (AS9A_3009).
* trans-1,3-Dichloropropene => trans-3-Chloro-2-propene-1-ol. trans-1,3-Dichloropropene + H2O <=> trans-3-Chloro-2-propene-1-ol + Hydrochloric acid (R05367, EC 3.8.1.5). Catalysed by haloalkane dehalogenase: AS9A_0181.
* trans-3-Chloro-2-propene-1-ol => trans-3-Chloroallyl aldehyde. trans-3-Chloro-2-propene-1-ol + NAD+ <=> trans-3-Chloroallyl aldehyde + NADH + H+ (R05233, EC 1.1.1.1). Catalysed by alcohol dehydrogenase, propanol-preferring: AS9A_2114, AS9A_3652.
* trans-3-Chloroallyl aldehyde => trans-3-Chloroacrylic acid. trans-3-Chloroallyl aldehyde + H2O <=> trans-3-Chloroacrylic acid + 2 H+ (R05237, EC 1.2.1.3). Catalysed by aldehyde dehydrogenase (NAD+): AS9A_0791, AS9A_0993, AS9A_2267.
* cis-1,3-Dichloropropene => cis-3-Chloro-2-propene-1-ol. cis-1,3-Dichloropropene + H2O <=> cis-3-Chloro-2-propene-1-ol + Hydrochloric acid (R05368, EC 3.8.1.5). Catalysed by haloalkane dehalogenase: AS9A_0181.
* cis-3-Chloro-2-propene-1-ol => cis-3-Chloroallyl aldehyde. cis-3-Chloro-2-propene-1-ol + NAD+ <=> cis-3-Chloroallyl aldehyde + NADH + H+ (R05234, EC 1.1.1.1). Catalysed by alcohol dehydrogenase, propanol-preferring: AS9A_2114, AS9A_3652.
* cis-3-Chloroallyl aldehyde => cis-3-Chloroacrylic acid. cis-3-Chloroallyl aldehyde + H2O <=> cis-3-Chloroacrylic acid + 2 H+ (R05238, EC 1.2.1.3). Catalysed by aldehyde dehydrogenase (NAD+): AS9A_0791, AS9A_0993, AS9A_2267.

Compounds on the reference map, across all species:
CO2; Acetyl-CoA; Glyoxylate; Formate; Formaldehyde; Acetaldehyde; Glycolate; Oxalate; 3-Oxopropanoate; CO; Ethylene glycol; Acetylene; Dichloromethane; Ethylene; Ethylene oxide; trans-1,3-Dichloropropene; cis-1,3-Dichloropropene; trans-3-Chloro-2-propene-1-ol; cis-3-Chloro-2-propene-1-ol; trans-3-Chloroallyl aldehyde; trans-3-Chloroacrylic acid; cis-3-Chloroacrylic acid; 1,2-Dichloroethane; 2-Chloroethanol; Chloroacetaldehyde; Chloroacetic acid; Tetrachloroethene; Trichloroethene; trans-1,2-Dichloroethene; cis-1,2-Dichloroethene; Vinyl chloride; Trichloroethanol; TCE epoxide; Dichloroacetate; Trichloroacetate; Chloral; cis-3-Chloroallyl aldehyde; 1,1,1-Trichloroethane; 1,1-Dichloroethane; Chloroethane; Chloroethylene oxide; 2-Hydroxyethyl-CoM; 2-Chloro-2-hydroxyethyl-CoM

Related pathways:
* Pyruvate metabolism; Glyoxylate and dicarboxylate metabolism; Methane metabolism
